Pyridoxal 5'-phosphate salvage in Kaistella jeonii

Class: Cofactor metabolism. Proteins placed by automatic annotation (unreviewed entries).

Sub-pathway: pyridoxal 5'-phosphate from pyridoxine 5'-phosphate
Step 1 of 1: pyridoxal 5'-phosphate synthase (EC 1.4.3.5). Genes: pdxH (OA86_13455, A0A0C1D2B3)
  pyridoxine 5'-phosphate + O2 = pyridoxal 5'-phosphate + H2O2 [RHEA:15149]
  pyridoxamine 5'-phosphate + O2 + H2O = pyridoxal 5'-phosphate + H2O2 + NH4(+) [RHEA:15817]
